D-ribose degradation in Gemmata massiliana

Class: Carbohydrate metabolism. Proteins placed by automatic annotation (unreviewed entries).

Sub-pathway: D-ribose 5-phosphate from beta-D-ribopyranose
Step 2 of 2: ribokinase (EC 2.7.1.15). Genes: rbsK (SOIL9_53020, A0A6P2CZ25)
  D-ribose + ATP = D-ribose 5-phosphate + ADP + H(+) [RHEA:13697]
